Lysine biosynthesis in Methanothermobacter marburgensis str. Marburg
Subsystem of KBase model GCF_000145295.1, a genome-scale metabolic model of Methanothermobacter marburgensis str. Marburg. It holds 7 reactions and 3 genes.
The model file names no subsystems; reactions are grouped by the subsystem or pathway that their identifiers have in BiGG, VMH, KEGG or MetaCyc, so a group may be only a fragment of its pathway.

- LL-2,6-Diaminopimelate <-> meso-2,6-Diaminopimelate in the cytosol. LL-2,6-Diaminoheptanedioate 2-epimerase (EC 5.1.1.7), encoded by dapF [MTBMA_RS08385].
- H+ + meso-2,6-Diaminopimelate -> CO2 + L-Lysine in the cytosol. meso-2,6-diaminoheptanedioate carboxy-lyase (L-lysine-forming) (EC 4.1.1.20), encoded by lysA [MTBMA_RS08390].
- ATP + meso-2,6-Diaminopimelate + UDP-N-acetylmuramoyl-L-alanyl-D-glutamate -> ADP + Phosphate + H+ + UDP-N-acetylmuramoyl-L-alanyl-D-gamma-glutamyl-meso-2-6-diaminopimelate in the cytosol. UDP-N-acetylmuramoyl-L-alanyl-D-glutamate:(L)-meso-2,6-diaminoheptanedioate gamma-ligase (ADP-forming) (EC 6.3.2.13), no gene assigned.
- ATP + Ala-Ala + UDP-N-acetylmuramoyl-L-alanyl-D-gamma-glutamyl-meso-2-6-diaminopimelate -> ADP + Phosphate + H+ + UDP-N-acetylmuramoyl-L-alanyl-D-glutamyl-6-carboxy-L-lysyl-D-alanyl- D-alanine in the cytosol. UDP-N-acetylmuramoyl-L-alanyl-D-glutamyl-meso-2,6-diaminoheptanedioate:D-alanyl-D-alanine ligase(ADP-forming) (EC 6.3.2.10, 6.3.2.15), no gene assigned.
- L-2-Amino-6-oxopimelate -> H2O + H+ + tetrahydrodipicolinate in the cytosol. rxn03012 (EC 3.5.99.-), no gene assigned.
- 2-Oxoglutarate + LL-2,6-Diaminopimelate <-> H2O + L-Glutamate + H+ + tetrahydrodipicolinate in the cytosol. LL-2,6-diaminoheptanedioate:2-oxoglutarate aminotransferase (EC 2.6.1.83), encoded by MTBMA_RS02685.
- NADPH + H+ + Dihydrodipicolinate -> NADP + tetrahydrodipicolinate in the cytosol. 2,3,4,5-Tetrahydrodipicolinate:NADP+ oxidoreductase (EC 1.3.1.26), no gene assigned.